L-isoleucine biosynthesis in Thermoanaerobacter brockii subsp. finnii Ako-1

Class: Amino-acid biosynthesis. Proteins placed by automatic annotation (unreviewed entries).

Sub-pathway: 2-oxobutanoate from pyruvate
Step 1 of 3: (R)-citramalate synthase (EC 2.3.3.21). Genes: Thebr_0708 (E8UWM0)
  pyruvate + acetyl-CoA + H2O = (3R)-citramalate + CoA + H(+) [RHEA:19045]

Sub-pathway: L-isoleucine from 2-oxobutanoate
Step 1 of 4: acetolactate synthase (EC 2.2.1.6). Genes: Thebr_0013 (E8USV7), Thebr_0020 (E8USW4)
  2 pyruvate + H(+) = (2S)-2-acetolactate + CO2 [RHEA:25249]
Step 2 of 4: ketol-acid reductoisomerase (NADP(+)) (EC 1.1.1.86); ketol-acid reductoisomerase [NAD(P)(+)] (EC 1.1.1.383). Genes: ilvC (Thebr_0014, E8USV8)
  (2R)-2,3-dihydroxy-3-methylbutanoate + NADP(+) = (2S)-2-acetolactate + NADPH + H(+) [RHEA:22068]
  (2R,3R)-2,3-dihydroxy-3-methylpentanoate + NADP(+) = (S)-2-ethyl-2-hydroxy-3-oxobutanoate + NADPH + H(+) [RHEA:13493]
Step 3 of 4: dihydroxy-acid dehydratase (EC 4.2.1.9). Genes: ilvD (Thebr_0019, E8USW3)
  (2R)-2,3-dihydroxy-3-methylbutanoate = 3-methyl-2-oxobutanoate + H2O [RHEA:24809]
  (2R,3R)-2,3-dihydroxy-3-methylpentanoate = (S)-3-methyl-2-oxopentanoate + H2O [RHEA:27694]
Step 4 of 4: branched-chain-amino-acid transaminase (EC 2.6.1.42). Genes: ilvE (Thebr_1448, E8UUA1)
  L-valine + 2-oxoglutarate = 3-methyl-2-oxobutanoate + L-glutamate [RHEA:24813]
  L-leucine + 2-oxoglutarate = 4-methyl-2-oxopentanoate + L-glutamate [RHEA:18321]
  L-isoleucine + 2-oxoglutarate = (S)-3-methyl-2-oxopentanoate + L-glutamate [RHEA:24801]
